# Protein homeostasis > proteolysis > serine-type peptidase activities > S8-class protease (subtilisin) families > protease (SBT2)

Organism: Oryza sativa Japonica Group
Source: MapMan bin assignment (MapMan store resource 541)

Genes assigned to this bin (3):
- LOC4325596 (subtilisin-like protease SBT2.2)
- LOC4336553 (subtilisin-like protease SBT2.5)
- LOC4341961 (subtilisin-like protease SBT2.6)

Identifier: 19.4.2.1.2
Parent bin: Protein homeostasis > proteolysis > serine-type peptidase activities > S8-class protease (subtilisin) families
